Pathway: Glycine, serine and threonine metabolism - Diprion similis
KEGG pathway dsm00260
Organism: Diprion similis (Eukaryotes > Animals > Insects > Hymenoptera)
Genes are placed on KEGG's reference pathway by orthology. The organism may not use every step.
Class: Metabolism > Amino acid metabolism

## Glycine cleavage system (module M00621, complete in this genome)
Step 1: Glycine + Lipoylprotein <=> [Protein]-S8-aminomethyldihydrolipoyllysine + CO2 (R03425, EC 1.4.4.2). Catalysed by glycine cleavage system P protein (glycine dehydrogenase): 124409293.
Step 2: [Protein]-S8-aminomethyldihydrolipoyllysine + Tetrahydrofolate <=> Dihydrolipoylprotein + 5,10-Methylenetetrahydrofolate + Ammonia (R04125, EC 2.1.2.10). Catalysed by glycine cleavage system T protein (aminomethyltransferase): 124412346.
Step 3: Dihydrolipoylprotein => Lipoylprotein. Dihydrolipoylprotein + NAD+ <=> Lipoylprotein + NADH + H+ (R03815, EC 1.8.1.4). Catalysed by dihydrolipoyl dehydrogenase: 124410043.
Step 4: From the substrate of step 2: Glycine + Tetrahydrofolate => Ammonia + 5,10-Methylenetetrahydrofolate. Glycine + Tetrahydrofolate + NAD+ <=> 5,10-Methylenetetrahydrofolate + Ammonia + CO2 + NADH + H+ (R01221, EC 1.4.1.27). Catalysed by glycine cleavage system P protein (glycine dehydrogenase): 124409293; dihydrolipoyl dehydrogenase: 124410043; glycine cleavage system T protein (aminomethyltransferase): 124412346; glycine cleavage system H protein: ppl (124404442).

## Cysteine biosynthesis, homocysteine + serine => cysteine (module M00338, complete in this genome)
Step 1: L-Serine + L-Homocysteine => L-Cystathionine. L-Serine + L-Homocysteine <=> L-Cystathionine + H2O (R01290, EC 4.2.1.22). Catalysed by cystathionine beta-synthase: Cbs (124405834).
Step 2: L-Cystathionine <=> L-Cysteine. L-Cystathionine + H2O <=> L-Cysteine + Ammonia + 2-Oxobutanoate (R01001, EC 4.4.1.1). Catalysed by cystathionine gamma-lyase: Cth (124408430).

## Serine biosynthesis, glycerate-3P => serine (module M00020, partly present)
Step 1: 3-Phospho-D-glycerate <=> 3-Phosphonooxypyruvate. 3-Phospho-D-glycerate + NAD+ <=> 3-Phosphonooxypyruvate + NADH + H+ (R01513, EC 1.1.1.95). Catalysed by D-3-phosphoglycerate dehydrogenase / 2-oxoglutarate reductase: 124408673.
Step 2: 3-Phosphonooxypyruvate <=> O-Phospho-L-serine. O-Phospho-L-serine + 2-Oxoglutarate <=> 3-Phosphonooxypyruvate + L-Glutamate (R04173, EC 2.6.1.52). Catalysed by phosphoserine aminotransferase: 124405629.
Step 3: O-Phospho-L-serine => L-Serine. Reaction R00582. No gene is listed for this step.

## Further reactions
  Glycine <=> L-Serine. 5,10-Methylenetetrahydrofolate + Glycine + H2O <=> Tetrahydrofolate + L-Serine (R00945, EC 2.1.2.1). Catalysed by glycine hydroxymethyltransferase: Shmt (124404090).
  L-Serine => Pyruvate. L-Serine <=> Pyruvate + Ammonia (R00220, EC 4.3.1.19). Catalysed by threonine dehydratase: Srr (124408096).
  Sarcosine => Glycine. Sarcosine + Tetrahydrofolate + Electron-transferring flavoprotein <=> Glycine + 5,10-Methylenetetrahydrofolate + Reduced electron-transferring flavoprotein (R00611, EC 1.5.8.3). Catalysed by sarcosine dehydrogenase: 124407662.
  L-Threonine <=> Glycine. L-Threonine <=> Glycine + Acetaldehyde (R00751, EC 4.1.2.48). Catalysed by threonine aldolase: 124404018.
  Glycine => Glyoxylate. Glycine + H2O + Oxygen <=> Glyoxylate + Ammonia + Hydrogen peroxide (R00366, EC 1.4.3.3). Catalysed by D-amino-acid oxidase: Daao2 (124413351).
  Glycine <=> Sarcosine. S-Adenosyl-L-methionine + Glycine <=> S-Adenosyl-L-homocysteine + Sarcosine (R00367, EC 2.1.1.20). Catalysed by glycine N-methyltransferase: Gnmt (124413084).
  Glycine <=> L-2-Amino-3-oxobutanoic acid. Acetyl-CoA + Glycine <=> CoA + L-2-Amino-3-oxobutanoic acid (R00371, EC 2.3.1.29). Catalysed by glycine C-acetyltransferase: Gcat (124412446).
  Aminoacetone => Methylglyoxal. Aminoacetone + H2O + Oxygen <=> Methylglyoxal + Ammonia + Hydrogen peroxide (R02529, EC 1.4.3.4). Catalysed by monoamine oxidase: 124404785.
  Glycine <=> Glyoxylate. Glycine + 2-Oxoglutarate <=> Glyoxylate + L-Glutamate (R00372, EC 2.6.1.44). Catalysed by alanine-glyoxylate transaminase / (R)-3-amino-2-methylpropionate-pyruvate transaminase: 124405667; alanine-glyoxylate transaminase / serine-glyoxylate transaminase / serine-pyruvate transaminase: Agxt (124410381).
  Glycine => 5-Aminolevulinate. Succinyl-CoA + Glycine <=> 5-Aminolevulinate + CoA + CO2 (R00830, EC 2.3.1.37). Catalysed by 5-aminolevulinate synthase: Alas (124409482), 124410769.
  Glycine <=> L-Allothreonine. L-Allothreonine <=> Glycine + Acetaldehyde (R06171, EC 4.1.2.48). Catalysed by threonine aldolase: 124404018.
  L-Threonine => 2-Oxobutanoate. L-Threonine <=> 2-Oxobutanoate + Ammonia (R00996, EC 4.3.1.19). Catalysed by threonine dehydratase: Srr.
  L-Threonine => L-2-Amino-3-oxobutanoic acid. L-Threonine + NAD+ <=> L-2-Amino-3-oxobutanoic acid + NADH + H+ (R01465, EC 1.1.1.103). Catalysed by threonine 3-dehydrogenase: Tdh (124404891).
  L-Serine <=> Hydroxypyruvate. L-Serine + Pyruvate <=> Hydroxypyruvate + L-Alanine (R00585, EC 2.6.1.51). Catalysed by alanine-glyoxylate transaminase / serine-glyoxylate transaminase / serine-pyruvate transaminase: Agxt.
  L-Serine <=> Glycine. L-Serine + Glyoxylate <=> Hydroxypyruvate + Glycine (R00588, EC 2.6.1.45). Catalysed by alanine-glyoxylate transaminase / serine-glyoxylate transaminase / serine-pyruvate transaminase: Agxt.
  L-Serine => L-Cysteine. L-Serine + Hydrogen sulfide <=> L-Cysteine + H2O (R00891, EC 4.2.1.22). Catalysed by cystathionine beta-synthase: Cbs.
  D-Glycerate <=> Hydroxypyruvate. D-Glycerate + NAD+ <=> Hydroxypyruvate + NADH + H+ (R01388, EC 1.1.1.81). Catalysed by glyoxylate/hydroxypyruvate reductase: 124416386.
  D-Glycerate <=> Hydroxypyruvate. D-Glycerate + NADP+ <=> Hydroxypyruvate + NADPH + H+ (R01392, EC 1.1.1.79, 1.1.1.81). Catalysed by glyoxylate/hydroxypyruvate reductase: 124416386.
  D-Glycerate => 2-Phospho-D-glycerate. D-Glycerate + ATP <=> 2-Phospho-D-glycerate + ADP (R08572, EC 2.7.1.165). Catalysed by glycerate 2-kinase: 124408266, 124413332.
  2-Phospho-D-glycerate <=> 3-Phospho-D-glycerate (R01518, EC 5.4.2.11). Catalysed by 2,3-bisphosphoglycerate-dependent phosphoglycerate mutase: Pglym78 (124413028).

## Modules complete in this genome
  Cysteine biosynthesis, homocysteine + serine => cysteine (M00338)
  Glycine cleavage system (M00621)
